S-adenosyl-L-methionine biosynthesis in Acyrthosiphon pisum

Class: Amino-acid biosynthesis. Proteins placed by automatic annotation (unreviewed entries).

Other members. Genes: ACYPI005374 (C4WSL0), 100169241 (A0A8R2JN09)
